Urea degradation in Kockovaella imperatae

Class: Nitrogen metabolism. Proteins placed by automatic annotation (unreviewed entries).

Sub-pathway: CO(2) and NH(3) from urea (urease route)
Step 1 of 1: urease (EC 3.5.1.5). Genes: BD324DRAFT_489307 (A0A1Y1UFQ9)
  urea + 2 H2O + H(+) = hydrogencarbonate + 2 NH4(+) [RHEA:20557]
